Clusters of the STRING functional association network
Organism: Pseudomonas koreensis
Each line gives the genes, then the name.

purA (Adenylosuccinate synthase); purD (Phosphoribosylamine--glycine ligase); purH (Bifunctional phosphoribosylaminoimidazolecarboxamide formyltransferase); purL (Phosphoribosylformylglycinamidine synthase); purT (Phosphoribosylglycinamide formyltransferase 2); purC (Phosphoribosylaminoimidazolesuccinocarboxamide synthase); purN (Phosphoribosylglycinamide formyltransferase); purM (Phosphoribosylformylglycinamidine cyclo-ligase); ANH97778.1 (Adenylosuccinate lyase); purF (Amidophosphoribosyltransferase); purK (5-(carboxyamino)imidazole ribonucleotide synthase); purE (5-(carboxyamino)imidazole ribonucleotide mutase) -> De novo IMP biosynthetic process
purD (Phosphoribosylamine--glycine ligase); purC (Phosphoribosylaminoimidazolesuccinocarboxamide synthase); purN (Phosphoribosylglycinamide formyltransferase); purM (Phosphoribosylformylglycinamidine cyclo-ligase); purF (Amidophosphoribosyltransferase); purK (5-(carboxyamino)imidazole ribonucleotide synthase); purE (5-(carboxyamino)imidazole ribonucleotide mutase) -> De novo IMP biosynthetic process
rpmE (50S ribosomal protein L31); rpsF (30S ribosomal protein S6); rpsR (30S ribosomal protein S18); rplI (50S ribosomal protein L9); rpsO (30S ribosomal protein S15); rpsP (30S ribosomal protein S16); rplS (50S ribosomal protein L19); rpsB (30S ribosomal protein S2); infA (Translation initiation factor IF-1); rplT (50S ribosomal protein L20); rpmI (50S ribosomal protein L35); rpmF (50S ribosomal protein L32); rpsI (30S ribosomal protein S9); rplM (50S ribosomal protein L13); rplY (50S ribosomal protein L25/general stress protein Ctc); rpsT (30S ribosomal protein S20); rpmA (50S ribosomal protein L27); rplU (50S ribosomal protein L21); rplQ (50S ribosomal protein L17); rpsD (30S ribosomal protein S4); rpsK (30S ribosomal protein S11); rpsM (30S ribosomal protein S13); rplO (50S ribosomal protein L15); rpmD (50S ribosomal protein L30); rpsE (30S ribosomal protein S5); rplR (50S ribosomal protein L18); rplF (50S ribosomal protein L6); rpsH (30S ribosomal protein S8); rpsN (30S ribosomal protein S14); rplE (50S ribosomal protein L5); rplX (50S ribosomal protein L24); rplN (50S ribosomal protein L14); rpsQ (30S ribosomal protein S17); rpmC (50S ribosomal protein L29); rplP (50S ribosomal protein L16); rpsC (30S ribosomal protein S3); rplV (50S ribosomal protein L22); rpsS (30S ribosomal protein S19); rplB (50S ribosomal protein L2); rplW (50S ribosomal protein L23); rplD (50S ribosomal protein L4); rplC (50S ribosomal protein L3); rpsJ (30S ribosomal protein S10); tuf (Translation elongation factor Tu); fusA (Translation elongation factor G); rpsG (30S ribosomal protein S7); rpsL (30S ribosomal protein S12); rplL (50S ribosomal protein L7/L12); rplJ (50S ribosomal protein L10); rplA (50S ribosomal protein L1); rplK (50S ribosomal protein L11); rpsU (30S ribosomal protein S21); rpmG (50S ribosomal protein L33); rpmB (50S ribosomal protein L28) -> Ribosome
carA (Carbamoyl phosphate synthase small subunit); carB (Carbamoyl phosphate synthase large subunit); pyrD (Dihydroorotate dehydrogenase (quinone)); fadH (NADPH-dependent 2,4-dienoyl-CoA reductase); pyrF (Orotidine 5'-phosphate decarboxylase); ANH99690.1 (Hypothetical protein); pyrC (Dihydroorotase); pyrR (Bifunctional pyr operon transcriptional regulator/uracil phosphoribosy); pyrB (Aspartate carbamoyltransferase); ANI00509.1 (Dihydroorotase); ANI00637.1 (CDP-6-deoxy-delta-3,4-glucoseen reductase); pyrE (Orotate phosphoribosyltransferase) -> De novo UMP biosynthetic process, and Oxidoreductase NAD-binding domain
carA (Carbamoyl phosphate synthase small subunit); carB (Carbamoyl phosphate synthase large subunit); pyrF (Orotidine 5'-phosphate decarboxylase); pyrR (Bifunctional pyr operon transcriptional regulator/uracil phosphoribosy); pyrB (Aspartate carbamoyltransferase); ANI00509.1 (Dihydroorotase); pyrE (Orotate phosphoribosyltransferase) -> De novo UMP biosynthetic process, and Dihydroorotase activity
rpsF (30S ribosomal protein S6); rpsO (30S ribosomal protein S15); rpsP (30S ribosomal protein S16); rplS (50S ribosomal protein L19); rpsB (30S ribosomal protein S2); infA (Translation initiation factor IF-1); rplT (50S ribosomal protein L20); rpmI (50S ribosomal protein L35); rpsI (30S ribosomal protein S9); rplM (50S ribosomal protein L13); rpmA (50S ribosomal protein L27); rplU (50S ribosomal protein L21); rplQ (50S ribosomal protein L17); rpsD (30S ribosomal protein S4); rpsK (30S ribosomal protein S11); rpsM (30S ribosomal protein S13); rplO (50S ribosomal protein L15); rpmD (50S ribosomal protein L30); rpsE (30S ribosomal protein S5); rplR (50S ribosomal protein L18); rplF (50S ribosomal protein L6); rpsH (30S ribosomal protein S8); rpsN (30S ribosomal protein S14); rplE (50S ribosomal protein L5); rplX (50S ribosomal protein L24); rplN (50S ribosomal protein L14); rpsQ (30S ribosomal protein S17); rpmC (50S ribosomal protein L29); rplP (50S ribosomal protein L16); rpsC (30S ribosomal protein S3); rplV (50S ribosomal protein L22); rpsS (30S ribosomal protein S19); rplB (50S ribosomal protein L2); rplW (50S ribosomal protein L23); rplD (50S ribosomal protein L4); rplC (50S ribosomal protein L3); rpsJ (30S ribosomal protein S10); fusA (Translation elongation factor G); rpsG (30S ribosomal protein S7); rpsL (30S ribosomal protein S12); rplL (50S ribosomal protein L7/L12); rplJ (50S ribosomal protein L10); rplA (50S ribosomal protein L1); rplK (50S ribosomal protein L11) -> Ribosome
ANH96076.1 (Haloacid dehalogenase); ANH96460.1 (Adenosine deaminase); apt (Adenine phosphoribosyltransferase); ANH98660.1 (LOG family protein); ANH99003.1 (Nucleoside hydrolase); ppnP (Hypothetical protein); ANH99281.1 (5'-nucleotidase); guaA (Glutamine-hydrolyzing GMP synthase); guaB (IMP dehydrogenase); ANH99958.1 (Hypoxanthine-guanine phosphoribosyltransferase); amn (AMP nucleosidase); rdgB (Non-canonical purine NTP pyrophosphatase, RdgB/HAM1 family); xpt (Xanthine phosphoribosyltransferase); gmk (Guanylate kinase) -> Mixed, incl. Purine-containing compound salvage, and GMP biosynthesis
ANH99281.1 (5'-nucleotidase); guaA (Glutamine-hydrolyzing GMP synthase); guaB (IMP dehydrogenase); ANH99958.1 (Hypoxanthine-guanine phosphoribosyltransferase); rdgB (Non-canonical purine NTP pyrophosphatase, RdgB/HAM1 family); xpt (Xanthine phosphoribosyltransferase); gmk (Guanylate kinase) -> Mixed, incl. GMP metabolic process, and GMP biosynthesis
rpsO (30S ribosomal protein S15); rpsB (30S ribosomal protein S2); infA (Translation initiation factor IF-1); rpsD (30S ribosomal protein S4); rpsK (30S ribosomal protein S11); rpsM (30S ribosomal protein S13); rplO (50S ribosomal protein L15); rpmD (50S ribosomal protein L30); rpsE (30S ribosomal protein S5); rplR (50S ribosomal protein L18); rplF (50S ribosomal protein L6); rpsH (30S ribosomal protein S8); rpsN (30S ribosomal protein S14); rplE (50S ribosomal protein L5); rplX (50S ribosomal protein L24); rplN (50S ribosomal protein L14); rpsQ (30S ribosomal protein S17); rpmC (50S ribosomal protein L29); rplP (50S ribosomal protein L16); rpsC (30S ribosomal protein S3); rplV (50S ribosomal protein L22); rpsS (30S ribosomal protein S19); rplB (50S ribosomal protein L2); rplW (50S ribosomal protein L23); rplD (50S ribosomal protein L4); rplC (50S ribosomal protein L3); rpsJ (30S ribosomal protein S10); fusA (Translation elongation factor G); rpsG (30S ribosomal protein S7); rpsL (30S ribosomal protein S12); rplL (50S ribosomal protein L7/L12); rplJ (50S ribosomal protein L10); rplA (50S ribosomal protein L1); rplK (50S ribosomal protein L11) -> rRNA-binding
ANH96076.1 (Haloacid dehalogenase); ANH96460.1 (Adenosine deaminase); apt (Adenine phosphoribosyltransferase); ANH98660.1 (LOG family protein); ANH99003.1 (Nucleoside hydrolase); ppnP (Hypothetical protein); amn (AMP nucleosidase) -> Mixed, incl. Adenine metabolic process, and AMP nucleosidase activity
rpsO (30S ribosomal protein S15); rpsB (30S ribosomal protein S2); infA (Translation initiation factor IF-1); rpsD (30S ribosomal protein S4); rpsK (30S ribosomal protein S11); rpsM (30S ribosomal protein S13); rplO (50S ribosomal protein L15); rpmD (50S ribosomal protein L30); rpsE (30S ribosomal protein S5); rplR (50S ribosomal protein L18); rplF (50S ribosomal protein L6); rpsH (30S ribosomal protein S8); rpsN (30S ribosomal protein S14); rplE (50S ribosomal protein L5); rplX (50S ribosomal protein L24); rplN (50S ribosomal protein L14); rpsQ (30S ribosomal protein S17); rpmC (50S ribosomal protein L29); rplP (50S ribosomal protein L16); rpsC (30S ribosomal protein S3); rplV (50S ribosomal protein L22); rpsS (30S ribosomal protein S19); rplB (50S ribosomal protein L2); rplW (50S ribosomal protein L23); rplD (50S ribosomal protein L4); rplC (50S ribosomal protein L3); rpsJ (30S ribosomal protein S10); rpsG (30S ribosomal protein S7); rpsL (30S ribosomal protein S12) -> rRNA-binding
rpsO (30S ribosomal protein S15); rpsB (30S ribosomal protein S2); infA (Translation initiation factor IF-1); rpsD (30S ribosomal protein S4); rpsK (30S ribosomal protein S11); rpsM (30S ribosomal protein S13); rpsE (30S ribosomal protein S5); rpsH (30S ribosomal protein S8); rpsN (30S ribosomal protein S14); rpsQ (30S ribosomal protein S17); rpsC (30S ribosomal protein S3); rpsS (30S ribosomal protein S19); rplD (50S ribosomal protein L4); rpsJ (30S ribosomal protein S10); rpsG (30S ribosomal protein S7); rpsL (30S ribosomal protein S12) -> rRNA-binding
ANH97606.1 (Cytosine deaminase); ANH97607.1 (Cytosine permease); ANH97881.1 (Dihydropyrimidine dehydrogenase subunit B); ANH97882.1 (Dihydropyrimidine dehydrogenase); ANH97883.1 (Dihydropyrimidinase); ANH97884.1 (Nitrate reductase); ANH97885.1 (Allantoate amidohydrolase and N-carbamoyl-L-amino acid amidohydrolase ); ANH99956.1 (Hypothetical protein); ANH99957.1 (Cupin); upp (Uracil phosphoribosyltransferase); ANH99960.1 (Uracil permease) -> Pyrimidine metabolism, and Nucleobase transmembrane transporter activity
ANH97881.1 (Dihydropyrimidine dehydrogenase subunit B); ANH97882.1 (Dihydropyrimidine dehydrogenase); ANH97883.1 (Dihydropyrimidinase); ANH97884.1 (Nitrate reductase); ANH97885.1 (Allantoate amidohydrolase and N-carbamoyl-L-amino acid amidohydrolase ) -> beta-Alanine metabolism, and Allantoin catabolic process
ANH98249.1 (Thymidylate kinase); ANI00555.1 (Diacylglycerol kinase); thyA (Thymidylate synthase); ANI00724.1 (Phosphopantothenoylcysteine decarboxylase); dut (Deoxyuridine 5'-triphosphate nucleotidohydrolase) -> 2-deoxyribonucleotide biosynthetic process, and Vitamin catabolic process
rpsD (30S ribosomal protein S4); rpsK (30S ribosomal protein S11); rpsM (30S ribosomal protein S13); rpsE (30S ribosomal protein S5); rpsH (30S ribosomal protein S8); rpsN (30S ribosomal protein S14); rpsQ (30S ribosomal protein S17); rpsC (30S ribosomal protein S3); rpsS (30S ribosomal protein S19); rplD (50S ribosomal protein L4); rpsJ (30S ribosomal protein S10) -> rRNA-binding
nadE (NAD(+) synthase); pncB (Nicotinate phosphoribosyltransferase); folP (Dihydropteroate synthase); ANH96560.1 (Nicotinate-nucleotide diphosphorylase (carboxylating)); folX (D-erythro-7,8-dihydroneopterin triphosphate epimerase); folE (GTP cyclohydrolase I FolE); ANH97093.1 (L-aspartate oxidase); folE-2 (GTP cyclohydrolase I FolE); queD (6-carboxytetrahydropterin synthase QueD); ANH98191.1 (Bifunctional pyrazinamidase/nicotinamidase); folE-3 (GTP cyclohydrolase I FolE); ribB (3,4-dihydroxy-2-butanone-4-phosphate synthase); ANH99023.1 (Oxidoreductase); ANH99026.1 (Colicin V production CvpA); ANH99027.1 (Cell division protein); ANH99028.1 (Bifunctional folylpolyglutamate synthase/dihydrofolate synthase); ribH (6,7-dimethyl-8-ribityllumazine synthase); nadA (Quinolinate synthase); ANI00037.1 (2-amino-4-hydroxy-6- hydroxymethyldihydropteridine diphosphokinase); panB (3-methyl-2-oxobutanoate hydroxymethyltransferase); panC (Pantoate--beta-alanine ligase); panD (Aspartate 1-decarboxylase); ANI00226.1 (Cobalamin-binding protein); ANI00227.1 (MFS transporter); ribA (GTP cyclohydrolase II); ANI00230.1 (Phosphatidylglycerophosphatase); thiL (Thiamine-phosphate kinase); nusB (N utilization substance protein B); ribH-2 (6,7-dimethyl-8-ribityllumazine synthase); ribB-2 (3,4-dihydroxy-2-butanone-4-phosphate synthase); ANI00235.1 (Riboflavin synthase subunit alpha); ANI00236.1 (Riboflavin biosynthesis protein RibD); nrdR (Transcriptional regulator NrdR); ANI01031.1 (Hypothetical protein); ANI00237.1 (Methyltransferase); ANI00307.1 (Hypothetical protein); coaX (Pantothenate kinase); birA (biotin--[acetyl-CoA-carboxylase] ligase); folK (2-amino-4-hydroxy-6- hydroxymethyldihydropteridine diphosphokinase); folB (Dihydroneopterin aldolase) -> Mixed, incl. Folate biosynthesis, and NAD biosynthetic process
folP (Dihydropteroate synthase); folX (D-erythro-7,8-dihydroneopterin triphosphate epimerase); folE (GTP cyclohydrolase I FolE); folE-2 (GTP cyclohydrolase I FolE); queD (6-carboxytetrahydropterin synthase QueD); folE-3 (GTP cyclohydrolase I FolE); ribB (3,4-dihydroxy-2-butanone-4-phosphate synthase); ANH99023.1 (Oxidoreductase); ANH99026.1 (Colicin V production CvpA); ANH99027.1 (Cell division protein); ANH99028.1 (Bifunctional folylpolyglutamate synthase/dihydrofolate synthase); ribH (6,7-dimethyl-8-ribityllumazine synthase); ANI00037.1 (2-amino-4-hydroxy-6- hydroxymethyldihydropteridine diphosphokinase); ANI00226.1 (Cobalamin-binding protein); ANI00227.1 (MFS transporter); ribA (GTP cyclohydrolase II); ANI00230.1 (Phosphatidylglycerophosphatase); thiL (Thiamine-phosphate kinase); nusB (N utilization substance protein B); ribH-2 (6,7-dimethyl-8-ribityllumazine synthase); ribB-2 (3,4-dihydroxy-2-butanone-4-phosphate synthase); ANI00235.1 (Riboflavin synthase subunit alpha); ANI00236.1 (Riboflavin biosynthesis protein RibD); nrdR (Transcriptional regulator NrdR); ANI01031.1 (Hypothetical protein); ANI00237.1 (Methyltransferase); folK (2-amino-4-hydroxy-6- hydroxymethyldihydropteridine diphosphokinase); folB (Dihydroneopterin aldolase) -> Mixed, incl. Folate biosynthesis, and Riboflavin metabolic process
ribB (3,4-dihydroxy-2-butanone-4-phosphate synthase); ribH (6,7-dimethyl-8-ribityllumazine synthase); ANI00226.1 (Cobalamin-binding protein); ANI00227.1 (MFS transporter); ribA (GTP cyclohydrolase II); ANI00230.1 (Phosphatidylglycerophosphatase); thiL (Thiamine-phosphate kinase); nusB (N utilization substance protein B); ribH-2 (6,7-dimethyl-8-ribityllumazine synthase); ribB-2 (3,4-dihydroxy-2-butanone-4-phosphate synthase); ANI00235.1 (Riboflavin synthase subunit alpha); ANI00236.1 (Riboflavin biosynthesis protein RibD); nrdR (Transcriptional regulator NrdR); ANI01031.1 (Hypothetical protein); ANI00237.1 (Methyltransferase) -> Mixed, incl. Riboflavin metabolic process, and NusB family
ribB (3,4-dihydroxy-2-butanone-4-phosphate synthase); ribH (6,7-dimethyl-8-ribityllumazine synthase); ribA (GTP cyclohydrolase II); ANI00230.1 (Phosphatidylglycerophosphatase); thiL (Thiamine-phosphate kinase); nusB (N utilization substance protein B); ribH-2 (6,7-dimethyl-8-ribityllumazine synthase); ribB-2 (3,4-dihydroxy-2-butanone-4-phosphate synthase); ANI00235.1 (Riboflavin synthase subunit alpha); ANI00236.1 (Riboflavin biosynthesis protein RibD) -> Riboflavin biosynthesis, and NusB family
ribB (3,4-dihydroxy-2-butanone-4-phosphate synthase); ribH-2 (6,7-dimethyl-8-ribityllumazine synthase); ribB-2 (3,4-dihydroxy-2-butanone-4-phosphate synthase); ANI00235.1 (Riboflavin synthase subunit alpha); ANI00236.1 (Riboflavin biosynthesis protein RibD) -> Riboflavin biosynthesis
rpsK (30S ribosomal protein S11); rpsM (30S ribosomal protein S13); rpsE (30S ribosomal protein S5); rpsH (30S ribosomal protein S8); rpsS (30S ribosomal protein S19); rpsJ (30S ribosomal protein S10) -> Small ribosomal subunit, and Ribosome
folP (Dihydropteroate synthase); folX (D-erythro-7,8-dihydroneopterin triphosphate epimerase); folE (GTP cyclohydrolase I FolE); folE-2 (GTP cyclohydrolase I FolE); queD (6-carboxytetrahydropterin synthase QueD); folE-3 (GTP cyclohydrolase I FolE); ANH99023.1 (Oxidoreductase); ANH99026.1 (Colicin V production CvpA); ANH99027.1 (Cell division protein); ANH99028.1 (Bifunctional folylpolyglutamate synthase/dihydrofolate synthase); ANI00037.1 (2-amino-4-hydroxy-6- hydroxymethyldihydropteridine diphosphokinase); folK (2-amino-4-hydroxy-6- hydroxymethyldihydropteridine diphosphokinase); folB (Dihydroneopterin aldolase) -> Tetrahydrofolate biosynthetic process, and Dihydroneopterin aldolase
folP (Dihydropteroate synthase); folE (GTP cyclohydrolase I FolE); ANI00037.1 (2-amino-4-hydroxy-6- hydroxymethyldihydropteridine diphosphokinase); folK (2-amino-4-hydroxy-6- hydroxymethyldihydropteridine diphosphokinase); folB (Dihydroneopterin aldolase) -> Folic acid biosynthetic process
nadE (NAD(+) synthase); pncB (Nicotinate phosphoribosyltransferase); ANH96560.1 (Nicotinate-nucleotide diphosphorylase (carboxylating)); ANH97093.1 (L-aspartate oxidase); ANH98191.1 (Bifunctional pyrazinamidase/nicotinamidase); nadA (Quinolinate synthase); panB (3-methyl-2-oxobutanoate hydroxymethyltransferase); panC (Pantoate--beta-alanine ligase); panD (Aspartate 1-decarboxylase); ANI00307.1 (Hypothetical protein); coaX (Pantothenate kinase); birA (biotin--[acetyl-CoA-carboxylase] ligase) -> NAD biosynthetic process, and Pantothenate biosynthesis
ANH96560.1 (Nicotinate-nucleotide diphosphorylase (carboxylating)); ANH97093.1 (L-aspartate oxidase); nadA (Quinolinate synthase); panB (3-methyl-2-oxobutanoate hydroxymethyltransferase); panC (Pantoate--beta-alanine ligase); panD (Aspartate 1-decarboxylase) -> Pantothenate biosynthesis, and Quinolinate metabolic process
aroE (Shikimate dehydrogenase); trpB (Tryptophan synthase subunit beta); trpA (Tryptophan synthase subunit alpha); ANH96117.1 (MFS transporter); hisB (Imidazoleglycerol-phosphate dehydratase); hisH (Imidazole glycerol phosphate synthase, glutamine amidotransferase subu); ANH96120.1 (1-(5-phosphoribosyl)-5-((5- phosphoribosylamino)methylideneamino)imida); hisA (1-(5-phosphoribosyl)-5-[(5- phosphoribosylamino)methylideneamino]imida); hisF (Imidazole glycerol phosphate synthase subunit HisF); hisE (phosphoribosyl-ATP diphosphatase); hisI (phosphoribosyl-AMP cyclohydrolase); aroK (Shikimate kinase); aroB (3-dehydroquinate synthase); hisZ (ATP phosphoribosyltransferase regulatory subunit); aroQ (Type II 3-dehydroquinate dehydratase); dapB (4-hydroxy-tetrahydrodipicolinate reductase); hisG (ATP phosphoribosyltransferase); hisD (Histidinol dehydrogenase); hisC (Histidinol-phosphate transaminase); ANH96688.1 (Amino acid dehydrogenase); ANH96796.1 (Homoserine dehydrogenase); ANH96797.1 (Threonine synthase); dapA (4-hydroxy-tetrahydrodipicolinate synthase); aroC (Chorismate synthase); ANH97480.1 (Phosphoserine phosphatase); ANH97481.1 (Aminodeoxychorismate synthase, component I); ANH97671.1 (Shikimate 5-dehydrogenase); ANH97797.1 (Hypothetical protein); ANI00935.1 (Chorismate mutase); ANH97862.1 (Branched-chain amino acid aminotransferase); ANH98561.1 (Dihydroxy-acid dehydratase); trpF (N-(5'-phosphoribosyl)anthranilate isomerase); ANH99033.1 (Aspartate-semialdehyde dehydrogenase); asd (Aspartate-semialdehyde dehydrogenase); leuB (3-isopropylmalate dehydrogenase); leuD (3-isopropylmalate dehydratase small subunit); leuC (3-isopropylmalate dehydratase large subunit); leuD-2 (3-isopropylmalate dehydratase small subunit); leuC-2 (3-isopropylmalate dehydratase large subunit); ANH99268.1 (3-deoxy-7-phosphoheptulonate synthase); ANH99285.1 (3-deoxy-7-phosphoheptulonate synthase); aroA (Bifunctional prephenate dehydrogenase/3-phosphoshikimate 1-carboxyviny); hisC-2 (Histidinol-phosphate transaminase); ANH99335.1 (Chorismate mutase); ANH99519.1 (Aspartate kinase); ANH99706.1 (Aldehyde dehydrogenase); ANH99707.1 (Hypothetical protein); leuA (2-isopropylmalate synthase); ilvC (Ketol-acid reductoisomerase); ilvH (Acetolactate synthase small subunit); ANI01020.1 (Acetolactate synthase, large subunit, biosynthetic type); aroQ-2 (Type II 3-dehydroquinate dehydratase); aroE-2 (Shikimate dehydrogenase); trpC (Indole-3-glycerol-phosphate synthase); trpD (Anthranilate phosphoribosyltransferase); ANI00327.1 (Anthranilate synthase component 2); trpE (Anthranilate synthase component I); ilvD (Dihydroxy-acid dehydratase); ilvA (PLP-dependent threonine dehydratase) -> Amino-acid biosynthesis, and Aromatic amino acid family biosynthetic process
aroE (Shikimate dehydrogenase); trpB (Tryptophan synthase subunit beta); trpA (Tryptophan synthase subunit alpha); ANH96117.1 (MFS transporter); hisB (Imidazoleglycerol-phosphate dehydratase); hisH (Imidazole glycerol phosphate synthase, glutamine amidotransferase subu); ANH96120.1 (1-(5-phosphoribosyl)-5-((5- phosphoribosylamino)methylideneamino)imida); hisA (1-(5-phosphoribosyl)-5-[(5- phosphoribosylamino)methylideneamino]imida); hisF (Imidazole glycerol phosphate synthase subunit HisF); hisE (phosphoribosyl-ATP diphosphatase); hisI (phosphoribosyl-AMP cyclohydrolase); aroK (Shikimate kinase); aroB (3-dehydroquinate synthase); hisZ (ATP phosphoribosyltransferase regulatory subunit); aroQ (Type II 3-dehydroquinate dehydratase); hisG (ATP phosphoribosyltransferase); hisD (Histidinol dehydrogenase); hisC (Histidinol-phosphate transaminase); aroC (Chorismate synthase); ANH97480.1 (Phosphoserine phosphatase); ANH97481.1 (Aminodeoxychorismate synthase, component I); ANH97671.1 (Shikimate 5-dehydrogenase); ANH97797.1 (Hypothetical protein); ANI00935.1 (Chorismate mutase); trpF (N-(5'-phosphoribosyl)anthranilate isomerase); ANH99268.1 (3-deoxy-7-phosphoheptulonate synthase); ANH99285.1 (3-deoxy-7-phosphoheptulonate synthase); aroA (Bifunctional prephenate dehydrogenase/3-phosphoshikimate 1-carboxyviny); hisC-2 (Histidinol-phosphate transaminase); ANH99335.1 (Chorismate mutase); aroQ-2 (Type II 3-dehydroquinate dehydratase); aroE-2 (Shikimate dehydrogenase); trpC (Indole-3-glycerol-phosphate synthase); trpD (Anthranilate phosphoribosyltransferase); ANI00327.1 (Anthranilate synthase component 2); trpE (Anthranilate synthase component I) -> Aromatic amino acid family biosynthetic process, and Histidine biosynthesis
aroE (Shikimate dehydrogenase); trpB (Tryptophan synthase subunit beta); trpA (Tryptophan synthase subunit alpha); aroK (Shikimate kinase); aroB (3-dehydroquinate synthase); aroQ (Type II 3-dehydroquinate dehydratase); aroC (Chorismate synthase); ANH97481.1 (Aminodeoxychorismate synthase, component I); ANH97671.1 (Shikimate 5-dehydrogenase); ANH97797.1 (Hypothetical protein); ANI00935.1 (Chorismate mutase); trpF (N-(5'-phosphoribosyl)anthranilate isomerase); ANH99268.1 (3-deoxy-7-phosphoheptulonate synthase); ANH99285.1 (3-deoxy-7-phosphoheptulonate synthase); aroA (Bifunctional prephenate dehydrogenase/3-phosphoshikimate 1-carboxyviny); hisC-2 (Histidinol-phosphate transaminase); ANH99335.1 (Chorismate mutase); aroQ-2 (Type II 3-dehydroquinate dehydratase); aroE-2 (Shikimate dehydrogenase); trpC (Indole-3-glycerol-phosphate synthase); trpD (Anthranilate phosphoribosyltransferase); ANI00327.1 (Anthranilate synthase component 2); trpE (Anthranilate synthase component I) -> Aromatic amino acid family biosynthetic process
aroE (Shikimate dehydrogenase); trpB (Tryptophan synthase subunit beta); trpA (Tryptophan synthase subunit alpha); aroK (Shikimate kinase); aroB (3-dehydroquinate synthase); aroC (Chorismate synthase); ANH97481.1 (Aminodeoxychorismate synthase, component I); ANH97797.1 (Hypothetical protein); trpF (N-(5'-phosphoribosyl)anthranilate isomerase); aroA (Bifunctional prephenate dehydrogenase/3-phosphoshikimate 1-carboxyviny); hisC-2 (Histidinol-phosphate transaminase); ANH99335.1 (Chorismate mutase); aroE-2 (Shikimate dehydrogenase); trpC (Indole-3-glycerol-phosphate synthase); trpD (Anthranilate phosphoribosyltransferase); ANI00327.1 (Anthranilate synthase component 2); trpE (Anthranilate synthase component I) -> Aromatic amino acid biosynthesis, and Chorismate binding enzyme
trpB (Tryptophan synthase subunit beta); trpA (Tryptophan synthase subunit alpha); trpF (N-(5'-phosphoribosyl)anthranilate isomerase); trpC (Indole-3-glycerol-phosphate synthase); trpD (Anthranilate phosphoribosyltransferase); ANI00327.1 (Anthranilate synthase component 2); trpE (Anthranilate synthase component I) -> Tryptophan metabolic process
